Riboflavin biosynthesis in Caballeronia hypogeia

Class: Cofactor biosynthesis. Proteins placed by automatic annotation (unreviewed entries).

Sub-pathway: 2-hydroxy-3-oxobutyl phosphate from D-ribulose 5-phosphate
Step 1 of 1: 3,4-dihydroxy-2-butanone-4-phosphate synthase (EC 4.1.99.12). Genes: ribB (AWB79_00084, A0A157Z1X5), ribB (AWB79_01550, A0A157ZXE3)
  D-ribulose 5-phosphate = (2S)-2-hydroxy-3-oxobutyl phosphate + formate + H(+) [RHEA:18457]

Sub-pathway: 5-amino-6-(D-ribitylamino)uracil from GTP
Step 1 of 4: GTP cyclohydrolase II (EC 3.5.4.25). Genes: ribA (AWB79_03099, A0A158B297)
  GTP + 4 H2O = 2,5-diamino-6-hydroxy-4-(5-phosphoribosylamino)-pyrimidine + formate + 2 phosphate + 3 H(+) [RHEA:23704]
Step 2 of 4: diaminohydroxyphosphoribosylaminopyrimidine deaminase (EC 3.5.4.26); 5-amino-6-(5-phosphoribosylamino)uracil reductase (EC 1.1.1.193). Genes: AWB79_01547 (A0A157ZXD6)
  2,5-diamino-6-hydroxy-4-(5-phosphoribosylamino)-pyrimidine + H2O + H(+) = 5-amino-6-(5-phospho-D-ribosylamino)uracil + NH4(+) [RHEA:21868]
  5-amino-6-(5-phospho-D-ribitylamino)uracil + NADP(+) = 5-amino-6-(5-phospho-D-ribosylamino)uracil + NADPH + H(+) [RHEA:17845]

Sub-pathway: riboflavin from 2-hydroxy-3-oxobutyl phosphate and 5-amino-6-(D-ribitylamino)uracil
Step 1 of 2: 6,7-dimethyl-8-ribityllumazine synthase (EC 2.5.1.78). Genes: ribH (AWB79_01551, A0A157ZXL2), ribH (AWB79_05976, A0A158CU15)
  (2S)-2-hydroxy-3-oxobutyl phosphate + 5-amino-6-(D-ribitylamino)uracil = 6,7-dimethyl-8-(1-D-ribityl)lumazine + phosphate + 2 H2O + H(+) [RHEA:26152]
